Organism: Nostoc sphaeroides CCNUC1. Proteins placed by automatic annotation (unreviewed entries).

Sub-pathway: AMP from ADP
Step 1 of 1: adenylate kinase (EC 2.7.4.3). Genes: adk (GXM_03949, A0A5P8W173), adk (GXM_04710, A0A5P8W3K0)
  AMP + ATP = 2 ADP [RHEA:12973]

Sub-pathway: AMP from adenine
Step 1 of 1: adenine phosphoribosyltransferase (EC 2.4.2.7). Genes: apt (GXM_03449, A0A5P8VZW1)
  AMP + diphosphate = 5-phospho-alpha-D-ribose 1-diphosphate + adenine [RHEA:16609]

Pathway: AMP biosynthesis via salvage pathway (purine metabolism) in Nostoc sphaeroides CCNUC1.
